Organism: Ruegeria profundi. Proteins placed by automatic annotation (unreviewed entries).

Member: glycine hydroxymethyltransferase (EC 2.1.2.1); D-alanine 2-hydroxymethyltransferase (EC 2.1.2.7). Genes: glyA (AVO44_03285, A0A0X3U396)
  (6R)-5,10-methylene-5,6,7,8-tetrahydrofolate + glycine + H2O = (6S)-5,6,7,8-tetrahydrofolate + L-serine [RHEA:15481]
  (6R)-5,10-methylene-5,6,7,8-tetrahydrofolate + D-alanine + H2O = 2-methylserine + (6S)-5,6,7,8-tetrahydrofolate [RHEA:10064]
Member: methylenetetrahydrofolate reductase (NADH) (EC 1.5.1.54); methylenetetrahydrofolate reductase [NAD(P)H] (EC 1.5.1.20). Genes: metF (AVO44_09825, A0A0X3TWQ6)
  (6S)-5-methyl-5,6,7,8-tetrahydrofolate + NAD(+) = (6R)-5,10-methylene-5,6,7,8-tetrahydrofolate + NADH + H(+) [RHEA:19821]
Member: formate--tetrahydrofolate ligase (EC 6.3.4.3). Genes: fhs (AVO44_12975, A0A0X3TSA3)
  (6S)-5,6,7,8-tetrahydrofolate + formate + ATP = (6R)-10-formyltetrahydrofolate + ADP + phosphate [RHEA:20221]
Member: methenyltetrahydrofolate cyclohydrolase (EC 3.5.4.9); methylenetetrahydrofolate dehydrogenase (NADP(+)) (EC 1.5.1.5). Genes: folD (AVO44_12965, A0A0X3TSR9)
  (6R)-5,10-methenyltetrahydrofolate + H2O = (6R)-10-formyltetrahydrofolate + H(+) [RHEA:23700]
  (6R)-5,10-methylene-5,6,7,8-tetrahydrofolate + NADP(+) = (6R)-5,10-methenyltetrahydrofolate + NADPH [RHEA:22812]

Pathway: tetrahydrofolate interconversion (one-carbon metabolism) in Ruegeria profundi.
